Organism: Trichinella nativa. Proteins placed by automatic annotation (unreviewed entries).

Sub-pathway: dUMP from dCTP (dUTP route)
Step 2 of 2: dUTP diphosphatase (EC 3.6.1.23). Genes: Dut (T02_10601, A0A0V1LU39)
  dUTP + H2O = dUMP + diphosphate + H(+) [RHEA:10248]

Pathway: dUMP biosynthesis (pyrimidine metabolism) in Trichinella nativa.
